Epithelial cell signaling in Helicobacter pylori infection - Leptonychotes weddellii (Weddell seal)
KEGG pathway lww05120
Organism: Leptonychotes weddellii (Weddell seal) (Eukaryotes > Animals > Mammals > Carnivora)
Genes are placed on KEGG's reference pathway by orthology. The organism may not use every step.
Class: Human Diseases > Infectious disease: bacterial

Interactions and regulation (reference wiring, genes placed by orthology):
  Key: -> activation, -| inhibition, => induced expression, =| repressed expression, --- binding, -+- dissociation, ..> indirect effect, -/- lost interaction, ... state change.
  F11R group (F11R, JAM2, JAM3, IGSF5) --- TJP1
  ADAM17 -> HBEGF
  CXCL8 -> CXCR2
  CXCR2 ..> ADAM10
  ADAM10 -> HBEGF
  CSK -| SRC/LYN
  PAK1 -> MAP3K14
  PAK1 ..> MAP2K4 (phosphorylation)
  MAP3K14 -> the complex of CHUK + IKBKG + IKBKB (phosphorylation)
  MAP2K4 -> MAPK10/MAPK8 (phosphorylation)
  MAPK10/MAPK8 -> JUN
  JUN => CXCL8
  CHUK phosphorylates NFKBIA
  NFKBIA -+- NFKB1/RELA
  NFKB1/RELA => CCL5; CXCL8
  IKBKB phosphorylates NFKBIA
  MAPK12 group (MAPK12, MAPK11, MAPK14, MAPK13) => CXCL8
  PTPRZ1 ..> GIT1 (phosphorylation)
  NOD1 ..> NFKB1/RELA
  ATP6V1H group (ATP6V1H, ATP6V1A, ATP6V0D2, ATP6V0D1, ATP6V1B2, ATP6V1B1, ATP6V1C1, ATP6V1C2, ATP6V1D, ATP6V1E1, ATP6V1E2, ATP6V1F, ATP6V1G1, ATP6V1G3, ATP6V0E1, ATP6V0E2, TCIRG1, ATP6V0A2, ATP6V0A1, ATP6V0C, ATP6V0B, ATP6AP1, 102743194 [ATPeV0D], 115945039 [ATPeV1C], 102738824 [ATPeV1D], 102727271 [ATPeV1E], 102727975 [ATPeV1E], 102730118 [ATPeV1G]) is linked to H+ (relation type not given)

Genes:
  PLCG1 (102727444): 1-phosphatidylinositol 4,5-bisphosphate phosphodiesterase gamma-1 [K01116; EC 3.1.4.11]
  ATP6V1H (102749001): V-type proton ATPase subunit H [K02144]
  ATP6V1A (102736081): V-type proton ATPase catalytic subunit A [K02145; EC 7.1.2.2]
  ATP6V0D2 (102737727): V-type proton ATPase subunit d 2 [K02146]
  102743194: V-type proton ATPase subunit d 2-like [K02146]
  ATP6V0D1 (102745898): V-type proton ATPase subunit d 1 [K02146]
  ATP6V1B2 (102729771): V-type H+-transporting ATPase subunit B [K02147]
  ATP6V1B1 (102736931): V-type H+-transporting ATPase subunit B [K02147]
  ATP6V1C1 (102730985): V-type H+-transporting ATPase subunit C [K02148]
  ATP6V1C2 (102748569): V-type H+-transporting ATPase subunit C [K02148]
  115945039: V-type H+-transporting ATPase subunit C [K02148]
  102738824: V-type H+-transporting ATPase subunit D [K02149]
  ATP6V1D (102739084): V-type H+-transporting ATPase subunit D [K02149]
  102727271: V-type H+-transporting ATPase subunit E [K02150]
  102727975: V-type H+-transporting ATPase subunit E [K02150]
  ATP6V1E1 (102734199): V-type H+-transporting ATPase subunit E [K02150]
  ATP6V1E2 (102749586): V-type H+-transporting ATPase subunit E [K02150]
  ATP6V1F (102734846): V-type H+-transporting ATPase subunit F [K02151]
  ATP6V1G1 (102727916): V-type H+-transporting ATPase subunit G [K02152]
  102730118: V-type H+-transporting ATPase subunit G [K02152]
  ATP6V1G3 (102745727): V-type H+-transporting ATPase subunit G [K02152]
  ATP6V0E1 (102735952): V-type H+-transporting ATPase subunit e [K02153]
  ATP6V0E2 (102736747): V-type H+-transporting ATPase subunit e [K02153]
  ATP6V0E1 (102747879): V-type H+-transporting ATPase subunit e [K02153]
  TCIRG1 (102728770): V-type proton ATPase 116 kDa subunit a isoform X1 [K02154]
  ATP6V0A2 (102743875): V-type proton ATPase 116 kDa subunit a [K02154]
  ATP6V0A1 (102749956): V-type proton ATPase 116 kDa subunit a [K02154]
  ATP6V0C (102749071): V-type proton ATPase 16 kDa proteolipid subunit [K02155]
  CASP3 (102735000): caspase-3 isoform X1 [K02187; EC 3.4.22.56]
  NFKB1 (102732435): nuclear factor NF-kappa-B p105 subunit-like [K02580]
  ATP6V0B (102734147): V-type proton ATPase 21 kDa proteolipid subunit isoform X1 [K03661]
  ATP6AP1 (102745472): V-type proton ATPase subunit S1 [K03662]
  CXCR2 (102734017): C-X-C chemokine receptor type 2-like [K04175]
  RAC1 (102733229): ras-related C3 botulinum toxin substrate 1 [K04392]
  102740357: cell division control protein 42 homolog [K04393]
  CDC42 (102749299): cell division control protein 42 homolog [K04393]
  PAK1 (102749670): serine/threonine-protein kinase PAK 1 [K04409; EC 2.7.11.1]
  MAP2K4 (102737019): dual specificity mitogen-activated protein kinase kinase 4 [K04430; EC 2.7.12.2]
  MAPK10 (102733548): mitogen-activated protein kinase 10 isoform X1 [K04440; EC 2.7.11.24]
  MAPK8 (102739504): mitogen-activated protein kinase 8 isoform X1 [K04440; EC 2.7.11.24]
  MAPK12 (102725695): mitogen-activated protein kinase 12 [K04441; EC 2.7.11.24]
  MAPK11 (102738377): mitogen-activated protein kinase 11 [K04441; EC 2.7.11.24]
  MAPK14 (102746987): mitogen-activated protein kinase 14 isoform X1 [K04441; EC 2.7.11.24]
  MAPK13 (115942902): mitogen-activated protein kinase 13 [K04441; EC 2.7.11.24]
  JUN (102727222): transcription factor AP-1 [K04448]
  MAP3K14 (102734276): mitogen-activated protein kinase kinase kinase 14 isoform X1 [K04466; EC 2.7.11.25]
  CHUK (102728853): inhibitor of nuclear factor kappa-B kinase subunit alpha isoform X1 [K04467; EC 2.7.11.10]
  NFKBIA (102725682): NF-kappa-B inhibitor alpha [K04734]
  RELA (102739707): transcription factor p65 [K04735]
  CXCR2 (102733354): C-X-C chemokine receptor type 2 [K05050]
  MET (102735430): hepatocyte growth factor receptor isoform X1 [K05099; EC 2.7.10.1]
  TJP1 (102730618): tight junction protein 1 [K05701]
  SRC (102734775): proto-oncogene tyrosine-protein kinase Src isoform X3 [K05704; EC 2.7.10.2]
  CSK (102741594): tyrosine-protein kinase CSK [K05728; EC 2.7.10.4]
  GIT1 (102725711): G protein-coupled receptor kinase interactor 1 [K05737]
  LYN (102748833): tyrosine-protein kinase Lyn [K05854; EC 2.7.10.2]
  ADAM17 (102738586): disintegrin and metalloproteinase domain-containing protein 17 isoform X1 [K06059; EC 3.4.24.86]
  F11R (102736605): junctional adhesion molecule A isoform X1 [K06089]
  ADAM10 (102736978): disintegrin and metalloproteinase domain-containing protein 10 [K06704; EC 3.4.24.81]
  JAM2 (102748793): junctional adhesion molecule B [K06735]
  JAM3 (115939976): junctional adhesion molecule C-like [K06785]
  IGSF5 (115941985): immunoglobulin superfamily member 5 [K06786]
  IKBKB (102750184): inhibitor of nuclear factor kappa-B kinase subunit beta isoform X2 [K07209; EC 2.7.11.10]
  IKBKG (102742694): NF-kappa-B essential modulator [K07210]
  102736656: tyrosine-protein phosphatase non-receptor type 11-like [K07293; EC 3.1.3.48]
  PTPN11 (102743189): tyrosine-protein phosphatase non-receptor type 11 isoform X2 [K07293; EC 3.1.3.48]
  PTPRZ1 (102739935): receptor-type tyrosine-protein phosphatase zeta [K08114; EC 3.1.3.48]
  HBEGF (102728810): proheparin-binding EGF-like growth factor isoform X2 [K08523]
  NOD1 (102745880): nucleotide-binding oligomerization domain-containing protein 1 [K08727]
  CXCL8 (102737756): interleukin-8 [K10030]
  CCL5 (102740920): C-C motif chemokine 5 [K12499]
